Organism: Marinitoga piezophila KA3, genome GCF_000255135.1 (Thermotogota); 4 of 8 orthologous groups of one pathway present.

- PdxB, 4-phosphoerythronate dehydrogenase (COG1052; EC 1.1.1.290): MARPI_RS10070 (WP_014297488.1, 320 aa)
- dxs, Deoxyxylulose-5-phosphate synthase (COG1154; EC 2.2.1.7): MARPI_RS01175 (WP_148265119.1, 613 aa)
- SNZ1, Pyridoxal 5'-phosphate synthase subunit PdxS (COG0214; EC 4.3.3.6): MARPI_RS05415 (WP_014296585.1, 291 aa)
- SNZ2, Pyridoxal 5'-phosphate synthase subunit PdxT (glutamine amidotransferase) (COG0311; EC 4.3.3.6): MARPI_RS05410 (WP_014296584.1, 190 aa)
Not found in this genome: pdxA (COG1995), pdxJ (COG0854), pdxK (COG2240), pdxH (COG0259)

Pathway or system: Pyridoxal phosphate biosynthesis.
